Organism: Spirodela polyrhiza
Source: SpirodelaCyc enzyme list, placed on PMN pathways by enzyme name (computationally predicted pathway/genome database)

Steps:
1. methylglyoxal + glutathione => (R)-S-lactoylglutathione (EC 4.4.1.5)
   enzyme: glyoxalase I, encoded by SPIPO14G0017300, SPIPO16G0028600, SPIPO13G0010600, SPIPO21G0003600, SPIPO6G0009200, SPIPO1G0027000, SPIPO27G0020400, SPIPO7G0023900
   follows step 2
2. (R)-S-lactoylglutathione + H2O => H+ + glutathione + (R)-lactate (EC 3.1.2.6)
   enzyme: Hydroxyacylglutathione hydrolase, encoded by SPIPO4G0088000, SPIPO22G0023500, SPIPO1G0048400
3. a ubiquinone + (R)-lactate [in] => a ubiquinol + pyruvate [in] (EC 1.1.5.12; location: inner membrane (sensu Gram-negative Bacteria))
   enzyme: D-lactate dehydrogenase (quionone), encoded by SPIPO2G0002900

Genes (12): SPIPO14G0017300, SPIPO16G0028600, SPIPO13G0010600, SPIPO21G0003600, SPIPO6G0009200, SPIPO1G0027000, SPIPO27G0020400, SPIPO7G0023900, SPIPO4G0088000, SPIPO22G0023500, SPIPO1G0048400, SPIPO2G0002900

The pathway described above is: methylglyoxal degradation I

Identifier: PWY-5386
Pathway class: Methylglyoxal Detoxification
Linked pathways: pyruvate -> pyruvate decarboxylation to acetyl CoA; methylglyoxal -> L-threonine degradation III (to methylglyoxal)
Evidence in the reference record: experimental

Summary (from the reference record of this pathway):
General Information: The glyoxalase system consists of two enzymes, lactoylglutathione lyase (glyoxalase I, EC 4.4.1.5) and hydroxyacylglutathione hydrolase (glyoxalase II, EC 3.1.2.6) that act coordinately to convert a variety of α-keto aldehydes into hydroxyacids in the presence of glutathione. Glyoxalase I, a Zn(II) or Ni(II) metalloprotein, is capable of forming (2-hydroxyacyl)-glutathione from a variety of α-ketoaldehydes in the presence of glutathione. These glutathione thiolesters are then hydrolyzed by glyoxalase II to form free hydroxyacids and simultaneously regenerate glutathione. The glyoxalase system has been found in all organisms studied to date; however, its exact role in the cell has still not been clearly defined. Although glyoxalase I and II can utilize a number of 2-oxoaldehydes, the primary physiological substrate of the glyoxalase system appears to be methylglyoxal (MG), a cytotoxic compound formed primarily as a byproduct of carbohydrate and lipid metabolism [PMID 2021650, 7213621, 8805566]. MG is both mutagenic and cytotoxic: it reacts with DNA to form modified guanylate residues and interstrand crosslinks; MG also reacts with proteins to form glycosylamine derivatives of arginine and lysine and hemithioacetals with cysteines. Therefore it has been postulated that one of the main roles of the glyoxalase system is the glutathione-based detoxification of MG.
